MapMan bin: Protein homeostasis > ubiquitin-proteasome system > ubiquitin-fold protein conjugation > Cullin-based ubiquitylation complexes > CUL3-BTB E3 ubiquitin ligase complexes > BTB/POZ substrate adaptor activities > substrate adaptor (NPY)
Species: Beta vulgaris
Database: MapMan bin assignment (PLAZA 5.0)
Identifier: 19.2.2.8.2.2.8
Parent bin: Protein homeostasis > ubiquitin-proteasome system > ubiquitin-fold protein conjugation > Cullin-based ubiquitylation complexes > CUL3-BTB E3 ubiquitin ligase complexes > BTB/POZ substrate adaptor activities

Genes assigned to this bin (3):
- EL10Ac2g02504
- EL10Ac6g15635
- EL10Ac8g19375
